7,8-dihydroneopterin triphosphate biosynthesis in Weissella minor

Class: Cofactor biosynthesis. Proteins placed by automatic annotation (unreviewed entries).

Sub-pathway: 7,8-dihydroneopterin triphosphate from GTP
Step 1 of 1: GTP cyclohydrolase I (EC 3.5.4.16). Genes: folE (IV67_GL000545, A0A0R2JIA0)
  GTP + H2O = 7,8-dihydroneopterin 3'-triphosphate + formate + H(+) [RHEA:17473]
